16S rRNA modification in Inhella inkyongensis IMCC1713

Genome GCF_005952805.1 (Betaproteobacteria); 11 of 16 orthologous groups present.

- RsmA, 16S rRNA A1518 and A1519 N6-dimethyltransferase RsmA/KsgA/DIM1 (COG0030; EC 2.1.1.182): FF090_RS17100 (WP_138857875.1, 252 aa)
- RsmB, 16S rRNA C967 or C1407 C5-methylase, RsmB/RsmF family (COG0144; EC 2.1.1.176): FF090_RS11080 (WP_138856784.1, 416 aa), FF090_RS18245 (WP_138858097.1, 438 aa)
- RsmD, 16S rRNA G966 N2-methylase RsmD (COG0742; EC 2.1.1.171): FF090_RS05205 (WP_138855719.1, 185 aa)
- RsmE, 16S rRNA U1498 N3-methylase RsmE (COG1385; EC 2.1.1.193): FF090_RS17595 (WP_138857971.1, 240 aa)
- RsmG, 16S rRNA G527 N7-methylase RsmG (COG0357; EC 2.1.1.170): FF090_RS00715 (WP_138854904.1, 214 aa)
- RmsH, 16S rRNA C1402 N4-methylase RsmH (COG0275; EC 2.1.1.199): FF090_RS15090 (WP_138857505.1, 325 aa)
- RsmI, 16S rRNA C1402 (ribose-2'-O) methylase RsmI (COG0313; EC 2.1.1.198): FF090_RS04970 (WP_138855675.1, 299 aa), FF090_RS05985 (WP_138855864.1, 258 aa)
- RimM, 16S rRNA maturation factor RimM (COG0806): FF090_RS08795 (WP_138856366.1, 202 aa)
- RsuA, 16S rRNA U516 or 23S rRNA U2605 pseudouridylate synthase RsuA (COG1187; EC 5.4.99.19): FF090_RS04250 (WP_138855542.1, 228 aa), FF090_RS10045 (WP_246071380.1, 521 aa), FF090_RS13620 (WP_138857237.1, 579 aa)
- YbeY, 16S rRNA maturation RNase YbeY (COG0319): FF090_RS03620 (WP_138858275.1, 150 aa)
- RlmE, 16S rRNA U1369 methylase RlmE/FtsJ (COG0293): FF090_RS11510 (WP_138856858.1, 226 aa)
Not found in this genome: RsmC (COG2813), IMP4 (COG2136), Nop10 (COG2260), Tsr3 (COG2042), GAR1 (COG3277)
